# Propanoate Metabolism (SMP0457288)

Organism: Escherichia coli UMN026
Category: Metabolite Pathway / Metabolic
Propagated by homology from SMP0000957

## Description
Starting from L-threonine, this compound is deaminated through a threonine deaminase resulting in a hydrogen ion, a water molecule and a (2z)-2-aminobut-2-enoate. The latter compound then isomerizes to a 2-iminobutanoate, This compound then reacts spontaneously with hydrogen ion and a water molecule resulting in a ammonium and a 2-Ketobutyric acid. The latter compound interacts with CoA through a pyruvate formate-lyase / 2-ketobutyrate formate-lyase resulting in a formic acid and a propionyl-CoA. Propionyl-CoA can then be processed either into a 2-methylcitric acid or into a propanoyl phosphate. Propionyl-CoA interacts with oxalacetic acid and a water molecule through a 2-methylcitrate synthase resulting in a hydrogen ion, a CoA and a 2-Methylcitric acid.The latter compound is dehydrated through a 2-methylcitrate dehydratase resulting in a water molecule and cis-2-methylaconitate. The latter compound is then dehydrated by a bifunctional aconitate hydratase 2 and 2-methylisocitrate dehydratase resulting in a water molecule and methylisocitric acid. The latter compound is then processed by 2-methylisocitrate lyase resulting in a release of succinic acid and pyruvic acid. Succinic acid can then interact with a propionyl-CoA through a propionyl-CoA:succinate CoA transferase resulting in a propionic acid and a succinyl CoA. Succinyl-CoA is then isomerized through a methylmalonyl-CoA mutase resulting in a methylmalonyl-CoA. This compound is then decarboxylated through a methylmalonyl-CoA decarboxylase resulting in a release of Carbon dioxide and Propionyl-CoA. Propionyl-CoA interacts with a phosphate through a phosphate acetyltransferase / phosphate propionyltransferase resulting in a CoA and a propanoyl phosphate. Propionyl-CoA can react with a phosphate through a phosphate acetyltransferase / phosphate propionyltransferase resulting in a CoA and a propanoyl phosphate. The latter compound is then dephosphorylated through a ADP driven acetate kinase/propionate kinase protein complex resulting in an ATP and Propionic acid. Propionic acid can be processed by a reaction with CoA through a ATP-driven propionyl-CoA synthetase resulting in a pyrophosphate, an AMP and a propionyl-CoA.

## Reactions among these elements
1.  (2Z)-2-aminobut-2-enoate => 2-iminobutanoate
2. 2-iminobutanoate + Water + Hydrogen Ion => Ammonium + 2-Ketobutyric acid
3. Methylmalonyl-CoA + Hydrogen Ion => Carbon dioxide + Propionyl-CoA; catalyst: methylmalonyl-CoA decarboxylase
4. Propionyl-CoA + Water + Oxalacetic acid => Coenzyme A + Hydrogen Ion + 2-Methylcitric acid; catalyst: 2-methylcitrate synthase
5. 2-Methylcitric acid => Water + cis-2-Methylaconitate; catalyst: 2-methylcitrate dehydratase

## Compounds and other labels in the diagram
 (2Z)-2-aminobut-2-enoate; 2-iminobutanoate; 2-Ketobutyric acid; 2-Methylcitric acid; 4Fe-4S; Adenosylcobalamin; Ammonium; cis-2-Methylaconitate; Formic acid; L-Threonine; Magnesium; Methylisocitric acid; Methylmalonyl-CoA; Oxalacetic acid; propanoyl phosphate; Propionic acid; Propionyl-CoA; Pyruvic acid; Succinic acid; Succinyl-CoA

## References
PMID 7751300, PMID 8265357, PMID 9278503, PMID 16738553, PMID 8508809, PMID 11782506, PMID 8202364, PMID 11422389, PMID 1355087, PMID 18950999, PMID 10769117